# Solute transport > carrier-mediated transport > MFS superfamily > SP family > hexose transporter (VGT)

Organism: Oryza sativa Japonica Group
Source: MapMan bin assignment (MapMan store resource 541)

Genes assigned to this bin (2):
- LOC4349512 (D-xylose-proton symporter-like 2)
- LOC9271734 (D-xylose-proton symporter-like 3, chloroplastic)

Identifier: 24.2.2.1.2
Parent bin: Solute transport > carrier-mediated transport > MFS superfamily > SP family
